One subsystem of EMBL GEMs Rubritalea marina DSM 17716, a genome-scale metabolic model of Rubritalea marina DSM 17716: 19 reactions and 23 genes.
The model file names no subsystems; reactions are grouped by the subsystem or pathway that their identifiers have in BiGG, VMH, KEGG or MetaCyc, so a group may be only a fragment of its pathway.

1. Alcohol dehydrogenase (ethanol, NADP), EC 1.1.1.1, 1.1.1.184, 1.1.1.2
   Ethanol + Nicotinamide adenine dinucleotide phosphate <=> Acetaldehyde + H+ + Nicotinamide adenine dinucleotide phosphate - reduced  (cytosol)
   Genes: WP_018970240.1

2. Enolase, EC 4.2.1.11
   D-Glycerate 2-phosphate <=> H2O + Phosphoenolpyruvate  (cytosol)
   Genes: WP_018969102.1

3. Pyruvate kinase, EC 2.7.1.40
   ADP + H+ + Phosphoenolpyruvate => ATP + Pyruvate  (cytosol)
   Genes: WP_018970307.1 or WP_018970561.1

4. L-lactate dehydrogenase, EC 1.1.1.27
   L-Lactate + Nicotinamide adenine dinucleotide <=> H+ + Nicotinamide adenine dinucleotide - reduced + Pyruvate  (cytosol)

5. Pyruvate dehydrogenase, EC 2.3.1.12
   Coenzyme A + Nicotinamide adenine dinucleotide + Pyruvate => Acetyl-CoA + CO2 + Nicotinamide adenine dinucleotide - reduced  (cytosol)
   Genes: WP_018970206.1 and WP_018970474.1 and WP_018970475.1 and WP_018970700.1

6. Pyruvate-ferredoxin oxidoreductase, EC 1.2.7.1, 1.2.7.11
   Coenzyme A + Pyruvate + 2 Oxidized ferredoxin => Acetyl-CoA + CO2 + H+ + 2 Reduced ferredoxin  (cytosol)

7. Glucose 6 phosphate isomerase, EC 5.3.1.9
   Beta D glucose 6 phosphate <=> D-Fructose 6-phosphate  (cytosol)
   Genes: WP_018970763.1

8. Fructose 6-phosphate aldolase, EC 4.1.2
   D-Fructose 6-phosphate <=> Dihydroxyacetone + Glyceraldehyde 3-phosphate  (cytosol)

9. Fructose-bisphosphate aldolase, EC 4.1.2.13
   D-Fructose 1,6-bisphosphate <=> Dihydroxyacetone phosphate + Glyceraldehyde 3-phosphate  (cytosol)
   Genes: WP_018970170.1 or WP_018970269.1

10. Triose-phosphate isomerase, EC 5.3.1.1
   Dihydroxyacetone phosphate <=> Glyceraldehyde 3-phosphate  (cytosol)
   Genes: WP_018969113.1 or WP_018969114.1

11. Glyceraldehyde-3-phosphate dehydrogenase, EC 1.2.1.59
   Glyceraldehyde 3-phosphate + Nicotinamide adenine dinucleotide + Phosphate <=> 3-Phospho-D-glyceroyl phosphate + H+ + Nicotinamide adenine dinucleotide - reduced  (cytosol)
   Genes: WP_018969115.1

12. Phosphoglycerate kinase, EC 2.7.2.3
   3-Phospho-D-glycerate + ATP <=> 3-Phospho-D-glyceroyl phosphate + ADP  (cytosol)
   Genes: WP_018969114.1

13. Phosphofructokinase, EC 2.7.1.11
   ATP + D-Fructose 6-phosphate => ADP + D-Fructose 1,6-bisphosphate + H+  (cytosol)
   Genes: WP_018968926.1 or WP_018970935.1

14. Fructose-bisphosphatase, EC 3.1.3.11
   D-Fructose 1,6-bisphosphate + H2O => D-Fructose 6-phosphate + Phosphate  (cytosol)
   Genes: WP_018969669.1 or WP_018971119.1

15. Glucose-6-phosphate isomerase, EC 5.3.1.9
   D-Glucose 6-phosphate <=> D-Fructose 6-phosphate  (cytosol)
   Genes: WP_018970763.1

16. Glycine-cleavage complex, EC 1.8.1.4
   Nicotinamide adenine dinucleotide + Dihydrolipolprotein => H+ + Nicotinamide adenine dinucleotide - reduced + Lipoylprotein  (cytosol)
   Genes: WP_018968883.1 or WP_018970206.1

17. Hexokinase (D-glucose:ATP), EC 2.7.1.2
   ATP + D-Glucose => ADP + D-Glucose 6-phosphate + H+  (cytosol)
   Genes: WP_018969843.1

18. PEPCK re, EC 4.1.1.32
   GTP + Oxaloacetate => CO2 + GDP + Phosphoenolpyruvate  (cytosol)
   Genes: WP_018970543.1

19. Phosphoglycerate mutase, EC 5.4.2.12
   D-Glycerate 2-phosphate <=> 3-Phospho-D-glycerate  (cytosol)
   Genes: WP_018968642.1 or WP_018968840.1

Subsystem: Glycolysis / Gluconeogenesis